Pathway: Alanine, aspartate and glutamate metabolism - Aliarcobacter lanthieri
KEGG pathway alan00250
Organism: Aliarcobacter lanthieri (Prokaryotes > Bacteria > Campylobacterota > Aliarcobacter)
Genes are placed on KEGG's reference pathway by orthology. The organism may not use every step.
Class: Metabolism > Amino acid metabolism

Reactions:
  L-Glutamate <=> Ammonia + 2-Oxoglutarate. L-Glutamate + NADP+ + H2O <=> 2-Oxoglutarate + Ammonia + NADPH + H+ (R00248, EC 1.4.1.4). Catalysed by glutamate dehydrogenase (NADP+): gdhA (ALANTH_0340).
  L-Glutamate => L-Glutamine. ATP + L-Glutamate + Ammonia <=> ADP + Orthophosphate + L-Glutamine (R00253, EC 6.3.1.2). Catalysed by glutamine synthetase: glnA (ALANTH_1830).
  L-Glutamine => Ammonia + L-Glutamate. L-Glutamine + H2O <=> L-Glutamate + Ammonia (R00256, EC 3.5.1.2, 6.3.5.5). Catalysed by carbamoyl-phosphate synthase large subunit: carB (ALANTH_0825); carbamoyl-phosphate synthase small subunit: carA (ALANTH_0136); phosphoribosylformylglycinamidine synthase subunit PurQ / glutaminase: purQ (ALANTH_2055).
  L-Glutamine => Carbamoyl phosphate. 2 ATP + L-Glutamine + HCO3- + H2O <=> 2 ADP + Orthophosphate + L-Glutamate + Carbamoyl phosphate (R00575, EC 6.3.5.5). Catalysed by carbamoyl-phosphate synthase large subunit: carB; carbamoyl-phosphate synthase small subunit: carA.
  2-Oxoglutaramate => 2-Oxoglutarate. 2-Oxoglutaramate + H2O <=> 2-Oxoglutarate + Ammonia (R00269, EC 3.5.1.3). Catalysed by omega-amidase: ALANTH_1452.
  L-Glutamine => D-Glucosamine 6-phosphate. L-Glutamine + D-Fructose 6-phosphate <=> L-Glutamate + D-Glucosamine 6-phosphate (R00768, EC 2.6.1.16). Catalysed by glutamine---fructose-6-phosphate transaminase (isomerizing): glmS (ALANTH_0489).
  L-Glutamine => 5-Phosphoribosylamine. 5-Phosphoribosylamine + Diphosphate + L-Glutamate <=> L-Glutamine + 5-Phospho-alpha-D-ribose 1-diphosphate + H2O (R01072, EC 2.4.2.14). Catalysed by amidophosphoribosyltransferase: purF (ALANTH_2024).
  2-Oxosuccinamate => Oxaloacetate. 2-Oxosuccinamate + H2O <=> Oxaloacetate + Ammonia (R00348, EC 3.5.1.3). Catalysed by omega-amidase: ALANTH_1452.
  L-Aspartate <=> Oxaloacetate. L-Aspartate + 2-Oxoglutarate <=> Oxaloacetate + L-Glutamate (R00355, EC 2.6.1.1). Catalysed by aspartate aminotransferase: aspB (ALANTH_0875).
  L-Aspartate => Oxaloacetate. L-Aspartate + H2O + Oxygen <=> Oxaloacetate + Ammonia + Hydrogen peroxide (R00357, EC 1.4.3.16). Catalysed by L-aspartate oxidase: nadB (ALANTH_0871).
  L-Asparagine => L-Aspartate. L-Asparagine + H2O <=> L-Aspartate + Ammonia (R00485, EC 3.5.1.1). Catalysed by L-asparaginase: ALANTH_1654.
  L-Aspartate => Fumarate. L-Aspartate <=> Fumarate + Ammonia (R00490, EC 4.3.1.1). Catalysed by aspartate ammonia-lyase: aspA (ALANTH_1655).
  L-Aspartate <=> L-Asparagine. ATP + L-Aspartate + L-Glutamine + H2O <=> AMP + Diphosphate + L-Asparagine + L-Glutamate (R00578, EC 6.3.5.4). Catalysed by asparagine synthase (glutamine-hydrolysing): asnB (ALANTH_0049).
  L-Aspartate => N6-(1,2-Dicarboxyethyl)-AMP. GTP + IMP + L-Aspartate <=> GDP + Orthophosphate + N6-(1,2-Dicarboxyethyl)-AMP (R01135, EC 6.3.4.4). Catalysed by adenylosuccinate synthase: purA (ALANTH_0134).
  N6-(1,2-Dicarboxyethyl)-AMP => Fumarate. N6-(1,2-Dicarboxyethyl)-AMP <=> Fumarate + AMP (R01083, EC 4.3.2.2). Catalysed by adenylosuccinate lyase: purB (ALANTH_0026).
  L-Aspartate => N-Carbamoyl-L-aspartate. Carbamoyl phosphate + L-Aspartate <=> Orthophosphate + N-Carbamoyl-L-aspartate (R01397, EC 2.1.3.2). Catalysed by aspartate carbamoyltransferase catalytic subunit: pyrB (ALANTH_0315).
  L-Aspartate => N-(L-Arginino)succinate. ATP + L-Citrulline + L-Aspartate <=> AMP + Diphosphate + N-(L-Arginino)succinate (R01954, EC 6.3.4.5). Catalysed by argininosuccinate synthase: argG (ALANTH_1431).
  N-(L-Arginino)succinate => Fumarate. N-(L-Arginino)succinate <=> Fumarate + L-Arginine (R01086, EC 4.3.2.1). Catalysed by argininosuccinate lyase: argH (ALANTH_0638).
